Amine ligand-binding receptors

Organism: Mus musculus
Source: Reactome R-MMU-375280

Inferred computationally, by protein orthology, from the curated human pathway; names of forms and residue numbers follow that pathway's proteins.

References, PMID: 17073660, 7938162, 9311023, 15148138, 11459929, 17897004

Parent pathway: Class A/1 (Rhodopsin-like receptors)
Child pathways:
- Histamine receptors
- Serotonin receptors
- Adrenoceptors
- Muscarinic acetylcholine receptors
- Dopamine receptors

Steps (the source gives no order):

(1) GPR143 binds L-Dopa
Reaction: Dopa [extracellular region] + GPR143 [plasma membrane] => GPR143:L-Dopa [plasma membrane]
Where:
  Dopa = L-dopa zwitterion
  GPR143:L-Dopa = complex of Dopa, GPR143
References, PMID: 16029416, 16524428, 23526936, 18828673, 7902353, 24117106

(2) Trace amine-associated receptors can bind trace amines
Reaction: Trace amine-associated receptor [plasma membrane] + PEA [extracellular region] => Trace amine-associated receptor:PEA [plasma membrane]
Where:
  Trace amine-associated receptor = any of TAAR1, TAAR2, TAAR3, TAAR5, TAAR6, Homologues of TAAR8, TAAR9
  Homologues of TAAR8 = any of Taar8c, Taar8b
  PEA = 2-phenylethylamine
  Trace amine-associated receptor:PEA = complex of Trace amine-associated receptor, PEA
References, PMID: 17218486, 15718104, 11459929, 11723224

Genes (sub-pathways included) (43): Adra1a, Adra1b, Adra1d, Adra2a, Adra2b, Adra2c, Adrb1, Adrb2, Adrb3, Chrm1, Chrm2, Chrm3, Chrm4, Chrm5, Drd1, Drd2, Drd3, Drd4, Drd5, Gpr143, Hrh1, Hrh2, Hrh3, Hrh4, Htr1a, Htr1b, Htr1d, Htr1f, Htr2a, Htr2b, Htr2c, Htr4, Htr5a, Htr6, Htr7, Taar1, Taar2, Taar3, Taar5, Taar6, Taar8b, Taar8c, Taar9